Pathway: Peroxisome - Pseudomonas poae
KEGG pathway ppz04146
Organism: Pseudomonas poae (Prokaryotes > Bacteria > other Gammaproteobacteria > Pseudomonas)
The steps and any description are KEGG's general ones. This genome's genes are matched to them by orthology.
Class: Cellular Processes > Transport and catabolism

[Genes]
H045_10175: putative acyl-CoA synthetase [K01897; EC 6.2.1.3]
H045_15090: long-chain-fatty-acid--CoA ligase [K01897; EC 6.2.1.3]
H045_15095: long-chain-fatty-acid--CoA ligase [K01897; EC 6.2.1.3]
nudC (H045_09945): NADH pyrophosphatase [K03426; EC 3.6.1.22]
H045_11230: isocitrate dehydrogenase [K00031; EC 1.1.1.42]
H045_11235: isocitrate dehydrogenase [K00031; EC 1.1.1.42]
H045_11560: hydroxymethylglutaryl-CoA lyase [K01640; EC 4.1.3.4]
H045_09000: catalase [K03781; EC 1.11.1.6]
H045_11615: catalase [K03781; EC 1.11.1.6]
H045_17150: catalase [K03781; EC 1.11.1.6]
H045_17885: catalase [K03781; EC 1.11.1.6]
katE (H045_21430): hydroperoxidase II [K03781; EC 1.11.1.6]
H045_01150: superoxide dismutase [K04564; EC 1.15.1.1]
H045_15210: superoxide dismutase [K04564; EC 1.15.1.1]
